Energy Metabolism in Thermodesulfatator indicus DSM 15286
Subsystem of EMBL GEMs Thermodesulfatator indicus DSM 15286, a genome-scale metabolic model of Thermodesulfatator indicus DSM 15286. It holds 7 reactions and 10 genes.
The model file names no subsystems; reactions are grouped by the subsystem or pathway that their identifiers have in BiGG, VMH, KEGG or MetaCyc, so a group may be only a fragment of its pathway.

1. Menaquinone:FAD oxidoreductase (FADMQOR)
   FADH2 + Menaquinone 8 → FAD + Menaquinol 8  (cytosol)
   Genes: WP_013907000.1 and WP_013907001.1 and WP_013908771.1

2. Quinon:iron(III) oxidoreductase (FERIRDe)
   2 Fe3+ [extracellular space] + Ubiquinol [cytosol] → 2 Fe2+ [extracellular space] + 2 H+ [extracellular space] + Ubiquinone [cytosol]

3. Hydrogenase (menaquinone8: 2 protons) (HYD2)
   2 H+ [cytosol] + H2 [cytosol] + Menaquinone 8 [cytosol] → Menaquinol 8 [cytosol] + 2 H+ [extracellular space]
   Genes: WP_013906919.1 and WP_013906920.1

4. NAD:FAD oxidoreductase (NADFADOR)
   FADH2 + 2 NAD+ + Ferredoxin (reduced form 4:2) ⇌ FAD + 2 NADH + Ferredoxin (oxidized form 4:2)  (cytosol)
   Genes: WP_013907000.1 and WP_013907001.1

5. NADH dehydrogenase (NADHDH)
   3 H+ [cytosol] + NADH [cytosol] + Ubiquinone [cytosol] → NAD+ [cytosol] + 2 H+ [extracellular space] + Ubiquinol [cytosol]
   Genes: WP_013906916.1 or WP_013907122.1

6. Rubredoxin oxidoreductase (RDXR)
   NADH + 2 Rubredoxin oxidized → H+ + NAD+ + 2 Rubredoxin reduced  (cytosol)
   Genes: WP_013907578.1 and WP_013907701.1

7. Rubredoxin oxygen reductase (ROO)
   4 H+ + O2 + 4 Rubredoxin reduced → 2 H2O + 4 Rubredoxin oxidized  (cytosol)
   Genes: WP_013907578.1 and WP_013908645.1

Genes: WP_013907000.1, WP_013907001.1, WP_013908771.1, WP_013906919.1, WP_013906920.1, WP_013906916.1, WP_013907122.1, WP_013907578.1, WP_013907701.1, WP_013908645.1